One subsystem of AGORA2 Methylobacterium mesophilicum SR1 6 6, a genome-scale metabolic model of Methylobacterium mesophilicum SR1 6 6, version 2.01: 4 reactions and 4 genes.
Reactions are grouped by the subsystem they have in other AGORA2 strains.

1. Myo-inositol-1-phosphate isomerase, EC 5.5.1.4
   1D-myo-inositol 1-phosphate(2-) <=> D-Glucose 6-phosphate  (cytoplasm)
   Genes: g.32388.CDS.4429 or g.32388.CDS.1574

2. Myo-Inositol 1-Phosphatase, EC 3.1.3.25
   Water + 1D-myo-inositol 1-phosphate(2-) => myo-inositol + hydrogenphosphate  (cytoplasm)
   Genes: g.32388.CDS.2857 or g.32388.CDS.896

3. Myo-Inositol 3-Phosphatase, EC 3.1.3.25
   Water + 1D-myo-inositol 3-phosphate(2-) => myo-inositol + hydrogenphosphate  (cytoplasm)
   Genes: g.32388.CDS.896 or g.32388.CDS.2857

4. Myo-Inositol 4-Phosphatase, EC 3.1.3.25
   Water + 1D-myo-inositol 4-phosphate(2-) => myo-inositol + hydrogenphosphate  (cytoplasm)
   Genes: g.32388.CDS.2857 or g.32388.CDS.896

Subsystem: Inositol phosphate metabolism